MapMan bin: Cell division > DNA replication > elongation > DNA polymerase alpha complex > replication fork tethering component POLA2
Species: Glycine max
Database: MapMan bin assignment (MapMan store resource 533)
Identifier: 13.1.3.1.2
Parent bin: Cell division > DNA replication > elongation > DNA polymerase alpha complex

Genes assigned to this bin (2):
- LOC100795306 (DNA polymerase alpha subunit B)
- LOC100797769 (DNA polymerase alpha subunit B)
